Protein biosynthesis > ribosome biogenesis > large ribosomal subunit (LSU) > LSU processome > pre-60S ribosomal subunit nuclear assembly > ARPF2-ARRS1 assembly complex > component ARRS1
Davidia involucrata, MapMan bin assignment (PLAZA 5.0)

Identifier: 17.1.2.2.1.11.2
Parent bin: Protein biosynthesis > ribosome biogenesis > large ribosomal subunit (LSU) > LSU processome > pre-60S ribosomal subunit nuclear assembly > ARPF2-ARRS1 assembly complex

Genes assigned to this bin (1):
- Dinv36535
